A KEGG organism pathway
Organism: Corynebacterium comes (Prokaryotes > Bacteria > Actinomycetota > Corynebacterium)
Projected from a reference pathway through KEGG orthologs, so not all of it need apply to this organism.

## Reactions
  L-Leucine <=> 4-Methyl-2-oxopentanoate. L-Leucine + 2-Oxoglutarate <=> 4-Methyl-2-oxopentanoate + L-Glutamate (R01090, EC 2.6.1.42). Catalysed by branched-chain amino acid aminotransferase: ilvE1 (CETAM_08935).
  Enzyme N6-(dihydrolipoyl)lysine => Enzyme N6-(lipoyl)lysine. Enzyme N6-(dihydrolipoyl)lysine + NAD+ <=> Enzyme N6-(lipoyl)lysine + NADH + H+ (R07618, EC 1.8.1.4). Catalysed by dihydrolipoyl dehydrogenase: lpd (CETAM_01735).
  Propanoyl-CoA => (S)-Methylmalonyl-CoA. ATP + Propanoyl-CoA + HCO3- <=> ADP + Orthophosphate + (S)-Methylmalonyl-CoA (R01859, EC 6.4.1.3). Catalysed by acetyl-CoA/propionyl-CoA/long-chain acyl-CoA carboxylase, biotin carboxylase, biotin carboxyl carrier protein: accC (CETAM_02995); propionyl-CoA/long-chain acyl-CoA carboxylase carboxyl transferase subunit: accD1 (CETAM_03035), accD2 (CETAM_03040); acyl-CoA carboxylase epsilon subunit: CETAM_03030.
  2-Methylbut-2-enoyl-CoA => (2S,3S)-3-Hydroxy-2-methylbutanoyl-CoA. (2S,3S)-3-Hydroxy-2-methylbutanoyl-CoA <=> 2-Methylbut-2-enoyl-CoA + H2O (R04204, EC 4.2.1.17). Catalysed by enoyl-CoA hydratase: echA1 (CETAM_03010).
  Acetyl-CoA <=> Acetoacetyl-CoA. 2 Acetyl-CoA <=> CoA + Acetoacetyl-CoA (R00238, EC 2.3.1.9). Catalysed by acetyl-CoA C-acetyltransferase: CETAM_01600, thlA (CETAM_10215), CETAM_10670.
  2-Methylprop-2-enoyl-CoA => (S)-3-Hydroxyisobutyryl-CoA. 2-Methylprop-2-enoyl-CoA + H2O <=> (S)-3-Hydroxyisobutyryl-CoA (R04224, EC 4.2.1.17). Catalysed by enoyl-CoA hydratase: echA1.
  (S)-3-Hydroxyisobutyrate <=> (S)-Methylmalonate semialdehyde. (S)-3-Hydroxyisobutyrate + NAD+ <=> (S)-Methylmalonate semialdehyde + NADH + H+ (R05066, EC 1.1.1.31). Catalysed by 3-hydroxyisobutyrate dehydrogenase: mmsB (CETAM_13020).
  (S)-Methylmalonate semialdehyde => Methylmalonate. (S)-Methylmalonate semialdehyde + NAD+ + H2O <=> Methylmalonate + NADH + H+ (R03869, EC 1.2.1.3). Catalysed by aldehyde dehydrogenase (NAD+): gabD1 (CETAM_00360), geoB (CETAM_10290).
  3-Methylcrotonyl-CoA <=> 3-Hydroxyisovaleryl-CoA. 3-Hydroxyisovaleryl-CoA <=> 3-Methylcrotonyl-CoA + H2O (R04137, EC 4.2.1.17). Catalysed by enoyl-CoA hydratase: echA1.
  Acetoacetate <=> Acetoacetyl-CoA. Succinyl-CoA + Acetoacetate <=> Succinate + Acetoacetyl-CoA (R00410, EC 2.8.3.5). Catalysed by 3-oxoacid CoA-transferase subunit A: scoA1 (CETAM_01590), scoA2 (CETAM_10205); 3-oxoacid CoA-transferase subunit B: scoB1 (CETAM_01595), scoB2 (CETAM_10200).
  Acetoacetate => Acetoacetyl-CoA. ATP + Acetoacetate + CoA <=> AMP + Diphosphate + Acetoacetyl-CoA (R01357, EC 6.2.1.16). Catalysed by acetoacetyl-CoA synthetase: acsA (CETAM_02715).
  L-Valine <=> 3-Methyl-2-oxobutanoic acid. L-Valine + 2-Oxoglutarate <=> 3-Methyl-2-oxobutanoic acid + L-Glutamate (R01214, EC 2.6.1.42). Catalysed by branched-chain amino acid aminotransferase: ilvE1.
  L-Isoleucine <=> (S)-3-Methyl-2-oxopentanoic acid. L-Isoleucine + 2-Oxoglutarate <=> (S)-3-Methyl-2-oxopentanoic acid + L-Glutamate (R02199, EC 2.6.1.42). Catalysed by branched-chain amino acid aminotransferase: ilvE1.

This pathway is Valine, leucine and isoleucine degradation - Corynebacterium comes.
KEGG pathway ccoe00280
Class: Metabolism > Amino acid metabolism
